Organism: Triticum dicoccoides
Source: MapMan bin assignment (PLAZA 5.0)

Genes assigned to this bin (6):
LOC119325493, LOC119357884, LOC119358427, LOC119366917, TRIDC2BG037250, TRIDC7AG002970

MapMan bin: Protein biosynthesis > aminoacyl-tRNA synthetase activities > asparagine-tRNA ligase
Identifier: 17.2.3
Parent bin: Protein biosynthesis > aminoacyl-tRNA synthetase activities
